A KEGG organism pathway
Organism: Colletes gigas (Eukaryotes > Animals > Insects > Hymenoptera)
Projected from a reference pathway through KEGG orthologs, so not all of it need apply to this organism.

Reaction sequence 1 (genes listed for only part of it):
1) Palmitoyl-CoA => trans-Hexadec-2-enoyl-CoA. Palmitoyl-CoA + FAD <=> trans-Hexadec-2-enoyl-CoA + FADH2 (R01279, EC 1.3.3.6, 1.3.8.7, 1.3.8.9). Catalysed by acyl-CoA oxidase: 122401598, 122405492; acyl-CoA dehydrogenase: Mcad (122395460); very long chain acyl-CoA dehydrogenase: Acadvl (122404056).
2) trans-Hexadec-2-enoyl-CoA <=> (S)-3-Hydroxyhexadecanoyl-CoA. (S)-3-Hydroxyhexadecanoyl-CoA <=> trans-Hexadec-2-enoyl-CoA + H2O (R04738, EC 4.2.1.17). Catalysed by enoyl-CoA hydratase: Echs1 (122402515); enoyl-CoA hydratase / long-chain 3-hydroxyacyl-CoA dehydrogenase: Mtpalpha (122404552).
3) (S)-3-Hydroxyhexadecanoyl-CoA <=> 3-Oxopalmitoyl-CoA. (S)-3-Hydroxyhexadecanoyl-CoA + NAD+ <=> 3-Oxopalmitoyl-CoA + NADH + H+ (R04737, EC 1.1.1.211). Catalysed by enoyl-CoA hydratase / long-chain 3-hydroxyacyl-CoA dehydrogenase: Mtpalpha.
4) 3-Oxopalmitoyl-CoA <=> Tetradecanoyl-CoA + Acetyl-CoA. Tetradecanoyl-CoA + Acetyl-CoA <=> CoA + 3-Oxopalmitoyl-CoA (R03991, EC 2.3.1.16). Catalysed by acetyl-CoA acyltransferase 2: yip2 (122401890); acetyl-CoA acyltransferase: Mtpbeta (122404537).
5) Tetradecanoyl-CoA => trans-Tetradec-2-enoyl-CoA. Tetradecanoyl-CoA + FAD <=> trans-Tetradec-2-enoyl-CoA + FADH2 (R03990, EC 1.3.3.6, 1.3.8.7, 1.3.8.9). Catalysed by acyl-CoA oxidase: 122401598, 122405492; acyl-CoA dehydrogenase: Mcad; very long chain acyl-CoA dehydrogenase: Acadvl.
6) trans-Tetradec-2-enoyl-CoA <=> (S)-3-Hydroxytetradecanoyl-CoA. (S)-3-Hydroxytetradecanoyl-CoA <=> trans-Tetradec-2-enoyl-CoA + H2O (R04740, EC 4.2.1.17). Catalysed by enoyl-CoA hydratase: Echs1; enoyl-CoA hydratase / long-chain 3-hydroxyacyl-CoA dehydrogenase: Mtpalpha.
7) (S)-3-Hydroxytetradecanoyl-CoA <=> 3-Oxotetradecanoyl-CoA. (S)-3-Hydroxytetradecanoyl-CoA + NAD+ <=> 3-Oxotetradecanoyl-CoA + NADH (R04739, EC 1.1.1.211). Catalysed by enoyl-CoA hydratase / long-chain 3-hydroxyacyl-CoA dehydrogenase: Mtpalpha.
8) 3-Oxotetradecanoyl-CoA <=> Lauroyl-CoA + Acetyl-CoA. Lauroyl-CoA + Acetyl-CoA <=> CoA + 3-Oxotetradecanoyl-CoA (R03858, EC 2.3.1.16). Catalysed by acetyl-CoA acyltransferase 2: yip2; acetyl-CoA acyltransferase: Mtpbeta.
9) Lauroyl-CoA => 2-trans-Dodecenoyl-CoA. Lauroyl-CoA + FAD <=> 2-trans-Dodecenoyl-CoA + FADH2 (R03857, EC 1.3.3.6, 1.3.8.7). Catalysed by acyl-CoA oxidase: 122401598, 122405492; acyl-CoA dehydrogenase: Mcad.
10) 2-trans-Dodecenoyl-CoA <=> (S)-3-Hydroxydodecanoyl-CoA. (S)-3-Hydroxydodecanoyl-CoA <=> 2-trans-Dodecenoyl-CoA + H2O (R04170, EC 4.2.1.17). Catalysed by enoyl-CoA hydratase: Echs1; enoyl-CoA hydratase / long-chain 3-hydroxyacyl-CoA dehydrogenase: Mtpalpha.
11) (S)-3-Hydroxydodecanoyl-CoA <=> 3-Oxododecanoyl-CoA. (S)-3-Hydroxydodecanoyl-CoA + NAD+ <=> 3-Oxododecanoyl-CoA + NADH + H+ (R04741, EC 1.1.1.211). Catalysed by enoyl-CoA hydratase / long-chain 3-hydroxyacyl-CoA dehydrogenase: Mtpalpha.
12) 3-Oxododecanoyl-CoA <=> Decanoyl-CoA + Acetyl-CoA. Decanoyl-CoA + Acetyl-CoA <=> CoA + 3-Oxododecanoyl-CoA (R04742, EC 2.3.1.16). Catalysed by acetyl-CoA acyltransferase 2: yip2; acetyl-CoA acyltransferase: Mtpbeta.
13) Decanoyl-CoA => trans-Dec-2-enoyl-CoA. Decanoyl-CoA + FAD <=> trans-Dec-2-enoyl-CoA + FADH2 (R04754, EC 1.3.3.6, 1.3.8.7). Catalysed by acyl-CoA oxidase: 122401598, 122405492; acyl-CoA dehydrogenase: Mcad.
14) trans-Dec-2-enoyl-CoA <=> (S)-Hydroxydecanoyl-CoA. (S)-Hydroxydecanoyl-CoA <=> trans-Dec-2-enoyl-CoA + H2O (R04744, EC 4.2.1.17). Catalysed by enoyl-CoA hydratase: Echs1; enoyl-CoA hydratase / long-chain 3-hydroxyacyl-CoA dehydrogenase: Mtpalpha.
15) (S)-Hydroxydecanoyl-CoA <=> 3-Oxodecanoyl-CoA. (S)-Hydroxydecanoyl-CoA + NAD+ <=> 3-Oxodecanoyl-CoA + NADH + H+ (R04743, EC 1.1.1.211). Catalysed by enoyl-CoA hydratase / long-chain 3-hydroxyacyl-CoA dehydrogenase: Mtpalpha.
16) 3-Oxodecanoyl-CoA <=> Octanoyl-CoA + Acetyl-CoA. Octanoyl-CoA + Acetyl-CoA <=> CoA + 3-Oxodecanoyl-CoA (R03778, EC 2.3.1.16). Catalysed by acetyl-CoA acyltransferase 2: yip2; acetyl-CoA acyltransferase: Mtpbeta.
17) Octanoyl-CoA => trans-Oct-2-enoyl-CoA. Octanoyl-CoA + FAD <=> trans-Oct-2-enoyl-CoA + FADH2 (R03777, EC 1.3.3.6, 1.3.8.7). Catalysed by acyl-CoA oxidase: 122401598, 122405492; acyl-CoA dehydrogenase: Mcad.
18) trans-Oct-2-enoyl-CoA <=> (S)-3-Hydroxyoctanoyl-CoA. (S)-3-Hydroxyoctanoyl-CoA <=> trans-Oct-2-enoyl-CoA + H2O (R04746, EC 4.2.1.17). Catalysed by enoyl-CoA hydratase: Echs1; enoyl-CoA hydratase / long-chain 3-hydroxyacyl-CoA dehydrogenase: Mtpalpha.
19) (S)-3-Hydroxyoctanoyl-CoA <=> 3-Oxooctanoyl-CoA. (S)-3-Hydroxyoctanoyl-CoA + NAD+ <=> 3-Oxooctanoyl-CoA + NADH + H+ (R04745, EC 1.1.1.211). Catalysed by enoyl-CoA hydratase / long-chain 3-hydroxyacyl-CoA dehydrogenase: Mtpalpha.
20) 3-Oxooctanoyl-CoA <=> Hexanoyl-CoA + Acetyl-CoA. Hexanoyl-CoA + Acetyl-CoA <=> CoA + 3-Oxooctanoyl-CoA (R04747, EC 2.3.1.16). Catalysed by acetyl-CoA acyltransferase 2: yip2; acetyl-CoA acyltransferase: Mtpbeta.
21) Hexanoyl-CoA => trans-Hex-2-enoyl-CoA. Hexanoyl-CoA + FAD <=> trans-Hex-2-enoyl-CoA + FADH2 (R04751, EC 1.3.3.6, 1.3.8.1, 1.3.8.5, 1.3.8.7). Catalysed by acyl-CoA oxidase: 122401598, 122405492; butyryl-CoA dehydrogenase: Arc42 (122397804); acyl-CoA dehydrogenase: Mcad; short-chain 2-methylacyl-CoA dehydrogenase: 122394773.
22) trans-Hex-2-enoyl-CoA <=> (S)-Hydroxyhexanoyl-CoA. (S)-Hydroxyhexanoyl-CoA <=> trans-Hex-2-enoyl-CoA + H2O (R04749, EC 4.2.1.17). Catalysed by enoyl-CoA hydratase: Echs1; enoyl-CoA hydratase / long-chain 3-hydroxyacyl-CoA dehydrogenase: Mtpalpha.
23) (S)-Hydroxyhexanoyl-CoA <=> 3-Oxohexanoyl-CoA. (S)-Hydroxyhexanoyl-CoA + NAD+ <=> 3-Oxohexanoyl-CoA + NADH + H+ (R04748, EC 1.1.1.211). Catalysed by enoyl-CoA hydratase / long-chain 3-hydroxyacyl-CoA dehydrogenase: Mtpalpha.
24) 3-Oxohexanoyl-CoA <=> Butanoyl-CoA + Acetyl-CoA. Acetyl-CoA + Butanoyl-CoA <=> CoA + 3-Oxohexanoyl-CoA (R01177, EC 2.3.1.16, 2.3.1.9). Catalysed by acetyl-CoA C-acetyltransferase: Acat2 (122397951), Acat1 (122399859); acetyl-CoA acyltransferase 2: yip2; acetyl-CoA acyltransferase: Mtpbeta.
25) Butanoyl-CoA => Crotonoyl-CoA. Butanoyl-CoA + FAD <=> FADH2 + Crotonoyl-CoA (R01175, EC 1.3.3.6, 1.3.8.1, 1.3.8.7). Catalysed by acyl-CoA oxidase: 122401598, 122405492; butyryl-CoA dehydrogenase: Arc42; acyl-CoA dehydrogenase: Mcad; short-chain 2-methylacyl-CoA dehydrogenase: 122394773.
26) Crotonoyl-CoA <=> (S)-3-Hydroxybutanoyl-CoA. (S)-3-Hydroxybutanoyl-CoA <=> Crotonoyl-CoA + H2O (R03026, EC 4.2.1.17). Catalysed by enoyl-CoA hydratase: Echs1; enoyl-CoA hydratase / long-chain 3-hydroxyacyl-CoA dehydrogenase: Mtpalpha.
27) (S)-3-Hydroxybutanoyl-CoA <=> Acetoacetyl-CoA. Reaction R01975. No gene is listed for this step.
28) Acetoacetyl-CoA <=> Acetyl-CoA. 2 Acetyl-CoA <=> CoA + Acetoacetyl-CoA (R00238, EC 2.3.1.16, 2.3.1.9). Catalysed by acetyl-CoA C-acetyltransferase: Acat2, Acat1; acetyl-CoA acyltransferase 2: yip2; acetyl-CoA acyltransferase: Mtpbeta.

Further reactions:
* Hexadecanoic acid <=> Palmitoyl-CoA. ATP + Hexadecanoic acid + CoA <=> AMP + Palmitoyl-CoA + Diphosphate (R01280, EC 6.2.1.3). Catalysed by long-chain-fatty-acid---CoA ligase: Acsl (122401205), 122403208; long-chain-fatty-acid---CoA ligase: bgm (122405105).
* L-Palmitoylcarnitine => Palmitoyl-CoA. Palmitoyl-CoA + L-Carnitine <=> CoA + L-Palmitoylcarnitine (R01923, EC 2.3.1.21). Catalysed by carnitine O-palmitoyltransferase 1, liver isoform: whd (122399745); carnitine O-palmitoyltransferase 2: CPT2 (122400011).
* Glutaryl-CoA => Crotonoyl-CoA. Glutaryl-CoA + FAD <=> FADH2 + Crotonoyl-CoA + CO2 (R02487, EC 1.3.8.6). Catalysed by glutaryl-CoA dehydrogenase: 122404639.
* cis,cis-3,6-Dodecadienoyl-CoA <=> trans,cis-Lauro-2,6-dienoyl-CoA (R04756, EC 5.3.3.8). Catalysed by Delta3-Delta2-enoyl-CoA isomerase: 122402655; Delta3-Delta2-enoyl-CoA isomerase: 122404230.
* Primary alcohol <=> Aldehyde. Primary alcohol + NAD+ <=> Aldehyde + NADH + H+ (R00623, EC 1.1.1.1). Catalysed by S-(hydroxymethyl)glutathione dehydrogenase / alcohol dehydrogenase: Fdh (122397770).
* Aldehyde <=> Fatty acid. Aldehyde + NAD+ + H2O <=> Fatty acid + NADH + H+ (R00631, EC 1.2.1.3). Catalysed by aldehyde dehydrogenase (NAD+): 122395531, Aldh (122396208); aldehyde dehydrogenase family 7 member A1: Aldh7A1 (122402952).

This pathway is Fatty acid degradation - Colletes gigas.
KEGG pathway cgig00071
Class: Metabolism > Lipid metabolism

Modules complete in this genome:
* beta-Oxidation, acyl-CoA synthesis (M00086)
* beta-Oxidation (M00087)
